A KEGG organism pathway
Organism: Collinsella stercoris (Prokaryotes > Bacteria > Actinomycetota > Collinsella)
Genes are placed on KEGG's reference pathway by orthology. The organism may not use every step.

Interactions and regulation (reference wiring, genes placed by orthology)
ptsP activates LK434_00020 [ptsH]/LK434_02830 [ptsH] by phosphorylation.
LK434_00020 [ptsH]/LK434_02830 [ptsH] activates LK434_00005 [bglF] group (LK434_00005 [bglF], LK434_00790 [bglF], LK434_02075 [bglF], LK434_02115 [bglF], LK434_07085 [bglF], LK434_07110 [bglF], LK434_09015 [bglF], LK434_10050 [bglF], LK434_10495 [bglF]), the complex of celB group (celB, LK434_02050 [celB], LK434_03895 [celB], LK434_04540 [celB], LK434_04570 [celB], LK434_04710 [celB], LK434_06630 [celB], LK434_09445 [celB]) + LK434_00655 [celA] group (LK434_00655 [celA], LK434_02065 [celA], LK434_03900 [celA], LK434_04575 [celA], LK434_04715 [celA], LK434_06620 [celA], LK434_06910 [celA], LK434_09325 [celA], LK434_09440 [celA]) + LK434_02060 [celC] group (LK434_02060 [celC], LK434_03905 [celC], LK434_04580 [celC], LK434_04690 [celC], LK434_06625 [celC], LK434_06915 [celC], LK434_09430 [celC]), the complex of LK434_02000 [manZ] group (LK434_02000 [manZ], LK434_06585 [manZ], LK434_06690 [manZ], LK434_07905 [manZ]) + LK434_02005 [manY] group (LK434_02005 [manY], LK434_06590 [manY], LK434_06695 [manY], LK434_07740 [manY], LK434_07910 [manY], LK434_09840 [manY]) + LK434_01080 [manXa]/LK434_07750 [manXa]/LK434_07915 [manX], the complex of LK434_01060 [agaW] + LK434_06680 [agaF], LK434_06680 [agaF] and the complex of LK434_01065 [gfrD]/LK434_04405 [gfrD]/LK434_07735 [gfrD] + LK434_04410 [gfrC] + LK434_04415 [gfrB]/LK434_07745 [gfrB] + LK434_04420 [gfrA] by phosphorylation.
The complex of LK434_02000 [manZ] group + LK434_02005 [manY] group + LK434_01080 [manXa]/LK434_07750 [manXa]/LK434_07915 [manX] is linked to D-Mannose 6-phosphate (relation type not given).
The complex of LK434_01065 [gfrD]/LK434_04405 [gfrD]/LK434_07735 [gfrD] + LK434_04410 [gfrC] + LK434_04415 [gfrB]/LK434_07745 [gfrB] + LK434_04420 [gfrA] is linked to Fructoselysine 6-phosphate/Glucoselysine-6-phosphate (relation type not given).
LK434_00005 [bglF] group is linked to Arbutin 6-phosphate/Salicin 6-phosphate (relation type not given).
LK434_06680 [agaF] is linked to D-Galactosamine 6-phosphate (relation type not given).
The complex of LK434_01060 [agaW] + LK434_06680 [agaF] is linked to N-Acetyl-D-galactosamine 6-phosphate (relation type not given).
The complex of celB group + LK434_00655 [celA] group + LK434_02060 [celC] group is linked to N,N'-Diacetylchitobiose 6'-phosphate/6-Phospho-beta-D-glucosyl-(1,4)-D-glucose (relation type not given).
LK434_00020 [ptsH]/LK434_02830 [ptsH] activates LK434_00290 [fruA]/LK434_00285 [fruAb]/LK434_00280 [fruB] by phosphorylation.
D-Mannose is linked to the complex of LK434_02000 [manZ] group + LK434_02005 [manY] group + LK434_01080 [manXa]/LK434_07750 [manXa]/LK434_07915 [manX] (relation type not given).
Fructoselysine/Glucoselysine is linked to the complex of LK434_01065 [gfrD]/LK434_04405 [gfrD]/LK434_07735 [gfrD] + LK434_04410 [gfrC] + LK434_04415 [gfrB]/LK434_07745 [gfrB] + LK434_04420 [gfrA] (relation type not given).
Arbutin/Salicin is linked to LK434_00005 [bglF] group (relation type not given).
N-Acetyl-D-galactosamine is linked to the complex of LK434_01060 [agaW] + LK434_06680 [agaF] (relation type not given).
D-Galactosamine is linked to LK434_06680 [agaF] (relation type not given).
Cellobiose/Chitobiose is linked to the complex of celB group + LK434_00655 [celA] group + LK434_02060 [celC] group (relation type not given).

Genes
ptsP (LK434_02835): phosphoenolpyruvate--protein phosphotransferase [K08483; EC 2.7.3.9]
LK434_00020: HPr family phosphocarrier protein [K02784]
LK434_02830: HPr family phosphocarrier protein [K02784]
LK434_00005: PTS transporter subunit EIIC [K02757; EC 2.7.1.-]
LK434_00790: PTS transporter subunit EIIC [K02757; EC 2.7.1.-]
LK434_02075: beta-glucoside-specific PTS transporter subunit IIABC [K02757; EC 2.7.1.-]
LK434_02115: PTS transporter subunit EIIC [K02757; EC 2.7.1.-]
LK434_07085: PTS transporter subunit EIIC [K02757; EC 2.7.1.-]
LK434_07110: PTS transporter subunit EIIC [K02757; EC 2.7.1.-]
LK434_09015: PTS transporter subunit EIIC [K02757; EC 2.7.1.-]
LK434_10050: PTS transporter subunit EIIC [K02757; EC 2.7.1.-]
LK434_10495: PTS transporter subunit EIIC [K02757; EC 2.7.1.-]
LK434_06350: alpha-glucoside-specific PTS transporter subunit IIBC [K02750; EC 2.7.1.208, 2.7.1.-]
LK434_09995: PTS transporter subunit EIIC [K02750; EC 2.7.1.208, 2.7.1.-]
LK434_02060: PTS lactose/cellobiose transporter subunit IIA [K02759; EC 2.7.1.196, 2.7.1.205]
LK434_03905: PTS lactose/cellobiose transporter subunit IIA [K02759; EC 2.7.1.196, 2.7.1.205]
LK434_04580: PTS lactose/cellobiose transporter subunit IIA [K02759; EC 2.7.1.196, 2.7.1.205]
LK434_04690: PTS lactose/cellobiose transporter subunit IIA [K02759; EC 2.7.1.196, 2.7.1.205]
LK434_06625: PTS lactose/cellobiose transporter subunit IIA [K02759; EC 2.7.1.196, 2.7.1.205]
LK434_06915: PTS lactose/cellobiose transporter subunit IIA [K02759; EC 2.7.1.196, 2.7.1.205]
LK434_09430: PTS lactose/cellobiose transporter subunit IIA [K02759; EC 2.7.1.196, 2.7.1.205]
LK434_00655: hypothetical protein [K02760; EC 2.7.1.196, 2.7.1.205]
LK434_02065: PTS sugar transporter subunit IIB [K02760; EC 2.7.1.196, 2.7.1.205]
LK434_03900: PTS sugar transporter subunit IIB [K02760; EC 2.7.1.196, 2.7.1.205]
LK434_04575: PTS sugar transporter subunit IIB [K02760; EC 2.7.1.196, 2.7.1.205]
LK434_04715: PTS sugar transporter subunit IIB [K02760; EC 2.7.1.196, 2.7.1.205]
LK434_06620: PTS sugar transporter subunit IIB [K02760; EC 2.7.1.196, 2.7.1.205]
LK434_06910: PTS sugar transporter subunit IIB [K02760; EC 2.7.1.196, 2.7.1.205]
LK434_09325: hypothetical protein [K02760; EC 2.7.1.196, 2.7.1.205]
LK434_09440: PTS sugar transporter subunit IIB [K02760; EC 2.7.1.196, 2.7.1.205]
LK434_02050: PTS transporter subunit EIIC [K02761]
LK434_03895: PTS transporter subunit EIIC [K02761]
LK434_04540: PTS transporter subunit EIIC [K02761]
LK434_04570: PTS transporter subunit EIIC [K02761]
LK434_04710: PTS sugar transporter subunit IIC [K02761]
LK434_06630: PTS transporter subunit EIIC [K02761]
celB (LK434_06900): PTS cellobiose transporter subunit IIC [K02761]
LK434_09445: PTS transporter subunit EIIC [K02761]
LK434_01080: PTS fructose transporter subunit IIA [K02793; EC 2.7.1.191]
LK434_07750: hypothetical protein [K02793; EC 2.7.1.191]
LK434_07915: PTS sugar transporter subunit IIB [K02794; EC 2.7.1.191]
LK434_02005: PTS sugar transporter subunit IIC [K02795]
LK434_06590: PTS sugar transporter subunit IIC [K02795]
LK434_06695: PTS sugar transporter subunit IIC [K02795]
LK434_07740: PTS sugar transporter subunit IIC [K02795]
LK434_07910: PTS mannose/fructose/sorbose transporter subunit IIC [K02795]
LK434_09840: PTS sugar transporter subunit IIC [K02795]
LK434_02000: PTS system mannose/fructose/sorbose family transporter subunit IID [K02796]
LK434_06585: PTS system mannose/fructose/sorbose family transporter subunit IID [K02796]
LK434_06690: PTS system mannose/fructose/sorbose family transporter subunit IID [K02796]
LK434_07905: PTS system mannose/fructose/sorbose family transporter subunit IID [K02796]
LK434_04420: PTS fructose transporter subunit IIA [K19506; EC 2.7.1.-]
LK434_04415: PTS sugar transporter subunit IIB [K19507; EC 2.7.1.-]
LK434_07745: PTS sugar transporter subunit IIB [K19507; EC 2.7.1.-]
LK434_04410: PTS sugar transporter subunit IIC [K19508]
LK434_01065: PTS system mannose/fructose/sorbose family transporter subunit IID [K19509]
LK434_04405: PTS system mannose/fructose/sorbose family transporter subunit IID [K19509]
LK434_07735: PTS system mannose/fructose/sorbose family transporter subunit IID [K19509]
LK434_06680: PTS sugar transporter subunit IIA [K02744; EC 2.7.1.-]
LK434_01060: PTS sugar transporter subunit IIC [K02746]
LK434_00290: PTS fructose transporter subunit IIC [K02770; EC 2.7.1.202]
LK434_00285: fructose PTS transporter subunit IIB [K02769; EC 2.7.1.202]
LK434_00280: PTS sugar transporter subunit IIA [K02768; EC 2.7.1.202]

Compounds on the reference map, across all species
Pyruvate; D-Glucose; Ascorbate; Phosphoenolpyruvate; Sucrose; D-Glucose 6-phosphate; D-Fructose; D-Galactose; N-Acetyl-D-glucosamine; D-Mannose; Cellobiose; Maltose; Lactose; D-Mannose 6-phosphate; D-Glucosamine; D-Glucosamine 6-phosphate; D-Fructose 1,6-bisphosphate; N-Acetyl-D-glucosamine 6-phosphate; Mannitol; D-Mannitol 1-phosphate; alpha,alpha'-Trehalose 6-phosphate; Nitrogen; D-Sorbitol; alpha,alpha-Trehalose; D-Fructose 1-phosphate; Sorbitol 6-phosphate; D-Galactose 6-phosphate; N-Acetyl-D-galactosamine; Salicin; Sorbose; Chitobiose; Galactitol; D-Glucoside; D-Galactosamine; N-Acetylmuramate; Sorbose 1-phosphate; Maltose 6'-phosphate; 2-Amino-2-deoxy-D-gluconate; 6-Phospho-beta-D-glucosyl-(1,4)-D-glucose; Lactose 6'-phosphate; Arbutin; Arbutin 6-phosphate; Salicin 6-phosphate; Galactitol 1-phosphate; N-Acetyl-D-galactosamine 6-phosphate; D-Galactosamine 6-phosphate; 2-O-(alpha-D-Mannosyl)-D-glycerate; L-Ascorbate 6-phosphate; Fructoselysine; Fructoselysine 6-phosphate; Sucrose 6-phosphate; N-Acetylmuramic acid 6-phosphate; 2-O-(6-Phospho-alpha-mannosyl)-D-glycerate; D-Glucosaminate-6-phosphate; Glucoselysine; Glucoselysine-6-phosphate; N,N'-Diacetylchitobiose 6'-phosphate

This pathway is Phosphotransferase system (PTS) - Collinsella stercoris.
KEGG pathway cstc02060
Class: Environmental Information Processing > Membrane transport

The phosphoenolpyruvate (PEP)-dependent phosphotransferase system (PTS) is a major mechanism used by bacteria for uptake of carbohydrates, particularly hexoses, hexitols, and disaccharides, where the source of energy is from PEP. The PTS consists of two general components, enzyme I (EI) and histidine phosphocarrier protein (HPr), and of membrane-bound sugar specific permeases (enzymes II). Each enzyme II (EII) complex consists of one or two hydrophobic integral membrane domains (domains C and D) and two hydrophilic domains (domains A and B). EII complexes may exist as distinct proteins or as a single multidomain protein. The PTS catalyzes the uptake of carbohydrates and their conversion into their respective phosphoesters during transport. There are four successive phosphoryl transfers in the PTS. Initial autophosphorylation of EI, using PEP as a substrate, is followed by transfer of the phosphoryl group from EI to HPr. EIIA catalyzes the self-phosphoryl transfer from HPr after which the phosphoryl group is transferred to histidine or cysteine residues of EIIB. The sugar is transported through the membrane-bound EIIC and is phosphorylated by the appropriate sugar-specific EIIB.

Related pathways
Fructose and mannose metabolism
